Lipid IV(A) biosynthesis in Nitratiruptor tergarcus DSM 16512

Class: Glycolipid biosynthesis. Proteins placed by automatic annotation (unreviewed entries).

Sub-pathway: lipid IV(A) from (3R)-3-hydroxytetradecanoyl-[acyl-carrier-protein] and UDP-N-acetyl-alpha-D-glucosamine
Step 1 of 6: acyl-[acyl-carrier-protein]--UDP-N-acetylglucosamine O-acyltransferase (EC 2.3.1.129). Genes: lpxA (SAMN05660197_1025, A0A1W1WSP0)
  a (3R)-hydroxyacyl-[ACP] + UDP-N-acetyl-alpha-D-glucosamine = a UDP-3-O-[(3R)-3-hydroxyacyl]-N-acetyl-alpha-D-glucosamine + holo-[ACP] [RHEA:67812]
Step 2 of 6: UDP-3-O-acyl-N-acetylglucosamine deacetylase (EC 3.5.1.108). Genes: lpxC (SAMN05660197_0893, A0A1W1WSB1)
  a UDP-3-O-[(3R)-3-hydroxyacyl]-N-acetyl-alpha-D-glucosamine + H2O = a UDP-3-O-[(3R)-3-hydroxyacyl]-alpha-D-glucosamine + acetate [RHEA:67816]
Step 6 of 6: tetraacyldisaccharide 4'-kinase (EC 2.7.1.130). Genes: lpxK (SAMN05660197_1644, A0A1W1WUE4)
  a lipid A disaccharide + ATP = a lipid IVA + ADP + H(+) [RHEA:67840]
